Organism: Mus musculus (translated from human by orthology)
Evidence: text mining, prediction, high-throughput screens or automatic expansion of pathway diagrams; not curated as such by hand

Text-mined or predicted regulation:
1. Transcription factors without a cited paper, each regulates transcription of [this gene product]: Arid3a, Atf3, Bmal1, Cbx2, Cdx2, Cebpg, Foxa2, Gata6, Hnf4g, Mybl2, Nr1h2, Nr2f6, Nr3c1, Onecut1, Pbx2, Pknox1, Prdm1, Prox1 [ReMap, DoRothEA confidence D]; Cebpa, Hnf4a [PAZAR, ReMap, DoRothEA confidence B]; Ctcf, Egr1, Ets1, Fos, Foxa1, Gata3, Sox2, Stat1, Tfap2c, Znf263 [PAZAR, DoRothEA confidence D]; Sox13 [ARACNe-GTEx, ReMap, DoRothEA confidence C]; Tfap4 [JASPAR, ReMap, DoRothEA confidence C]

Target: Myom1
Identifier: Q62234
Protein name: Myomesin-1